Ubiquinone biosynthesis in Alysiella filiformis DSM 16848

Class: Cofactor biosynthesis. Proteins placed by automatic annotation (unreviewed entries).

Member: 4-hydroxybenzoate polyprenyltransferase (EC 2.5.1.39). Genes: ubiA (SAMN02746062_00087, A0A286E1X9)
  all-trans-octaprenyl diphosphate + 4-hydroxybenzoate = 4-hydroxy-3-(all-trans-octaprenyl)benzoate + diphosphate [RHEA:27782]
Member: 2-methoxy-6-polyprenyl-1,4-benzoquinol methylase (EC 2.1.1.201); demethylmenaquinone methyltransferase (EC 2.1.1.163). Genes: ubiE (SAMN02746062_02295, A0A286ES52)
  a 2-methoxy-6-(all-trans-polyprenyl)benzene-1,4-diol + S-adenosyl-L-methionine = a 5-methoxy-2-methyl-3-(all-trans-polyprenyl)benzene-1,4-diol + S-adenosyl-L-homocysteine + H(+) [RHEA:28286]
  a 2-demethylmenaquinol + S-adenosyl-L-methionine = a menaquinol + S-adenosyl-L-homocysteine + H(+) [RHEA:42640]
Member: 4-hydroxy-3-polyprenylbenzoate decarboxylase (EC 4.1.1.98). Genes: ubiD (SAMN02746062_01580, A0A286EE94)
  a 4-hydroxy-3-(all-trans-polyprenyl)benzoate + H(+) = a 2-(all-trans-polyprenyl)phenol + CO2 [RHEA:41680]
Member: 3-demethylubiquinol 3-O-methyltransferase (EC 2.1.1.64); 2-polyprenyl-6-hydroxyphenol methylase (EC 2.1.1.222). Genes: ubiG (SAMN02746062_01401, A0A286ED35)
  a 3-demethylubiquinol + S-adenosyl-L-methionine = a ubiquinol + S-adenosyl-L-homocysteine + H(+) [RHEA:44380]
  a 3-(all-trans-polyprenyl)benzene-1,2-diol + S-adenosyl-L-methionine = a 2-methoxy-6-(all-trans-polyprenyl)phenol + S-adenosyl-L-homocysteine + H(+) [RHEA:31411]
Other members. Genes: ubiB (SAMN02746062_00060, A0A286E1S5), ubiK (SAMN02746062_02023, A0A286EH17), SAMN02746062_02329 (A0A286EWD1)
